Pathway: Glycine, serine and threonine metabolism - Marinobacterium sp. LSUCC0821
KEGG pathway marl00260
Organism: Marinobacterium sp. LSUCC0821 (Prokaryotes > Bacteria > other Gammaproteobacteria > Marinobacterium)
The steps and any description are KEGG's general ones. This genome's genes are matched to them by orthology.
Only part of this genome's gene assignments is listed here.
Class: Metabolism > Amino acid metabolism

Serine is derived from 3-phospho-D-glycerate, an intermediate of glycolysis, and glycine is derived from serine. Threonine is an essential amino acid, which animals cannot synthesize. In bacteria and plants, threonine is derived from aspartate.

## Threonine biosynthesis, aspartate => homoserine => threonine (module M00018, complete in this genome)
(1) L-Aspartate => 4-Phospho-L-aspartate. ATP + L-Aspartate <=> ADP + 4-Phospho-L-aspartate (R00480, EC 2.7.2.4). Catalysed by aspartate kinase: HH196_11325.
(2) 4-Phospho-L-aspartate => L-Aspartate 4-semialdehyde. L-Aspartate 4-semialdehyde + Orthophosphate + NADP+ <=> 4-Phospho-L-aspartate + NADPH + H+ (R02291, EC 1.2.1.11). Catalysed by aspartate-semialdehyde dehydrogenase: asd (HH196_04235).
(3) L-Aspartate 4-semialdehyde <=> L-Homoserine. L-Homoserine + NAD+ <=> L-Aspartate 4-semialdehyde + NADH + H+ (R01773, EC 1.1.1.3). Catalysed by homoserine dehydrogenase: HH196_10535. Alternatively: L-Homoserine + NADP+ <=> L-Aspartate 4-semialdehyde + NADPH + H+ (R01775, EC 1.1.1.3). Catalysed by homoserine dehydrogenase: HH196_10535.
(4) L-Homoserine => O-Phospho-L-homoserine. ATP + L-Homoserine <=> ADP + O-Phospho-L-homoserine (R01771, EC 2.7.1.39). Catalysed by phosphoserine / homoserine phosphotransferase: thrH (HH196_01595).
(5) O-Phospho-L-homoserine => L-Threonine. O-Phospho-L-homoserine + H2O <=> L-Threonine + Orthophosphate (R01466, EC 4.2.3.1). Catalysed by threonine synthase: HH196_10540.

## Serine biosynthesis, glycerate-3P => serine (module M00020, complete in this genome)
(1) 3-Phospho-D-glycerate <=> 3-Phosphonooxypyruvate. 3-Phospho-D-glycerate + NAD+ <=> 3-Phosphonooxypyruvate + NADH + H+ (R01513, EC 1.1.1.95). Catalysed by D-3-phosphoglycerate dehydrogenase / 2-oxoglutarate reductase: serA (HH196_09795), HH196_10350.
(2) 3-Phosphonooxypyruvate <=> O-Phospho-L-serine. O-Phospho-L-serine + 2-Oxoglutarate <=> 3-Phosphonooxypyruvate + L-Glutamate (R04173, EC 2.6.1.52). Catalysed by phosphoserine aminotransferase: serC (HH196_06030).
(3) O-Phospho-L-serine => L-Serine. O-Phospho-L-serine + H2O <=> L-Serine + Orthophosphate (R00582, EC 3.1.3.3). Catalysed by phosphoserine phosphatase: serB (HH196_00235); phosphoserine / homoserine phosphotransferase: thrH.

## Glycine cleavage system (module M00621, complete in this genome)
(1) Glycine + Lipoylprotein <=> [Protein]-S8-aminomethyldihydrolipoyllysine + CO2 (R03425, EC 1.4.4.2). Catalysed by glycine cleavage system P protein (glycine dehydrogenase): gcvP (HH196_03570).
(2) [Protein]-S8-aminomethyldihydrolipoyllysine + Tetrahydrofolate <=> Dihydrolipoylprotein + 5,10-Methylenetetrahydrofolate + Ammonia (R04125, EC 2.1.2.10). Catalysed by glycine cleavage system T protein (aminomethyltransferase): gcvT (HH196_07875).
(3) Dihydrolipoylprotein => Lipoylprotein. Dihydrolipoylprotein + NAD+ <=> Lipoylprotein + NADH + H+ (R03815, EC 1.8.1.4). Catalysed by dihydrolipoyl dehydrogenase: lpdA (HH196_05005).
(4) From the substrate of step 2: Glycine + Tetrahydrofolate => Ammonia + 5,10-Methylenetetrahydrofolate. Glycine + Tetrahydrofolate + NAD+ <=> 5,10-Methylenetetrahydrofolate + Ammonia + CO2 + NADH + H+ (R01221, EC 1.4.1.27). Catalysed by glycine cleavage system P protein (glycine dehydrogenase): gcvP; dihydrolipoyl dehydrogenase: lpdA; glycine cleavage system T protein (aminomethyltransferase): gcvT; glycine cleavage system H protein: gcvH (HH196_07870).

## Further reactions
Glycine <=> L-Serine. 5,10-Methylenetetrahydrofolate + Glycine + H2O <=> Tetrahydrofolate + L-Serine (R00945, EC 2.1.2.1). Catalysed by glycine hydroxymethyltransferase: HH196_10040.
L-Serine => Pyruvate. L-Serine <=> Pyruvate + Ammonia (R00220, EC 4.3.1.19). Catalysed by threonine dehydratase: ilvA (HH196_08080).
L-Threonine => 2-Oxobutanoate. L-Threonine <=> 2-Oxobutanoate + Ammonia (R00996, EC 4.3.1.19). Catalysed by threonine dehydratase: ilvA.
L-Serine => Phosphatidylserine. CDP-diacylglycerol + L-Serine <=> CMP + Phosphatidylserine (R01800, EC 2.7.8.8). Catalysed by CDP-diacylglycerol---serine O-phosphatidyltransferase: pssA (HH196_11515).
L-Serine => L-Tryptophan. L-Serine + Indoleglycerol phosphate <=> L-Tryptophan + D-Glyceraldehyde 3-phosphate + H2O (R02722, EC 4.2.1.20). Catalysed by tryptophan synthase alpha chain: HH196_04205; tryptophan synthase beta chain: trpB (HH196_04210).
D-Glycerate <=> Hydroxypyruvate. D-Glycerate + NAD+ <=> Hydroxypyruvate + NADH + H+ (R01388, EC 1.1.1.29). Catalysed by glycerate dehydrogenase: HH196_05860.
D-Glycerate => 3-Phospho-D-glycerate. ATP + D-Glycerate <=> ADP + 3-Phospho-D-glycerate (R01514, EC 2.7.1.31). Catalysed by D-glycerate 3-kinase: HH196_00455.
D-Glycerate => 2-Phospho-D-glycerate. D-Glycerate + ATP <=> 2-Phospho-D-glycerate + ADP (R08572, EC 2.7.1.165). Catalysed by glycerate 2-kinase: HH196_05975.
2-Phospho-D-glycerate <=> 3-Phospho-D-glycerate (R01518, EC 5.4.2.12). Catalysed by 2,3-bisphosphoglycerate-independent phosphoglycerate mutase: HH196_08760.

## Modules complete in this genome
Serine biosynthesis, glycerate-3P => serine (M00020)
Threonine biosynthesis, aspartate => homoserine => threonine (M00018)
Glycine cleavage system (M00621)
